CDP-diacylglycerol biosynthesis in Enterococcus ureasiticus

Class: Phospholipid metabolism. Proteins placed by automatic annotation (unreviewed entries).

Sub-pathway: CDP-diacylglycerol from sn-glycerol 3-phosphate
Step 3 of 3: phosphatidate cytidylyltransferase (EC 2.7.7.41). Genes: BCR21_01880 (A0A1E5GM33)
  a 1,2-diacyl-sn-glycero-3-phosphate + CTP + H(+) = a CDP-1,2-diacyl-sn-glycerol + diphosphate [RHEA:16229]
